AGORA2 Gabonibacter massiliensis DSM 101039: Purine synthesis
Organism: Gabonibacter massiliensis DSM 101039
11 reactions and 10 genes.
Reactions are grouped by the subsystem they have in other AGORA2 strains.

- N6-(1,2-Dicarboxyethyl)-AMP <=> AMP + Fumarate in the cytoplasm. adenylsuccinate lyase (EC 4.3.2.2), encoded by BN3283_RS05725 or BN3283_RS05725.
- (S)-2-[5-Amino-1-(5-phospho-D-ribosyl)imidazole-4-carboxamido]succinate <=> 5-Amino-1-(5-Phospho-D-ribosyl)imidazole-4-carboxamide + Fumarate in the cytoplasm. adenylosuccinate lyase (EC 4.3.2.2), encoded by BN3283_RS05725.
- 10-Formyltetrahydrofolate + 5-Amino-1-(5-Phospho-D-ribosyl)imidazole-4-carboxamide <=> 5-Formamido-1-(5-phospho-D-ribosyl)imidazole-4-carboxamide + 5,6,7,8-Tetrahydrofolate in the cytoplasm. Phosphoribosylaminoimidazolecarboxamide Formyltransferase (EC 2.1.2.3), encoded by BN3283_RS06785.
- H2O + IMP <=> 5-Formamido-1-(5-phospho-D-ribosyl)imidazole-4-carboxamide in the cytoplasm. IMP Cyclohydrolase (EC 2.1.2.3, 3.5.4.10), encoded by BN3283_RS06785.
- 5-amino-1-(5-phospho-D-ribosyl)imidazole-4-carboxylate <=> 5-phosphoribosyl-5-carboxyaminoimidazole in the cytoplasm. phosphoribosylaminoimidazole carboxylase (mutase rxn) (EC 5.4.99.18), encoded by BN3283_RS01340.
- L-glutamine + H2O + 5-Phospho-alpha-D-ribose 1-diphosphate => L-glutamate + Diphosphate + 5-Phospho-beta-D-ribosylamine in the cytoplasm. Glutamine Phosphoribosyldiphosphate Amidotransferase (EC 2.4.2.14), encoded by BN3283_RS10745 or BN3283_RS04625.
- ATP + Glycine + 5-Phospho-beta-D-ribosylamine => ADP + N1-(5-Phospho-D-ribosyl)glycinamide + H+ + phosphate in the cytoplasm. phosphoribosylglycinamide synthetase (EC 6.3.4.13), encoded by BN3283_RS10345.
- 10-Formyltetrahydrofolate + N1-(5-Phospho-D-ribosyl)glycinamide => N2-Formyl-N1-(5-phospho-D-ribosyl)glycinamide + H+ + 5,6,7,8-Tetrahydrofolate in the cytoplasm. phosphoribosylglycinamide formyltransferase, irreversible (EC 2.1.2.2), encoded by BN3283_RS12220.
- ATP + N2-Formyl-N1-(5-phospho-D-ribosyl)glycinamide + L-glutamine + H2O => ADP + 2-(Formamido)-N1-(5-phospho-D-ribosyl)acetamidine + L-glutamate + H+ + phosphate in the cytoplasm. Phosphoribosylformylglycinamidine Synthase (EC 6.3.5.3), encoded by BN3283_RS07010 and BN3283_RS07010.
- ATP + 2-(Formamido)-N1-(5-phospho-D-ribosyl)acetamidine => ADP + 5-amino-1-(5-phospho-D-ribosyl)imidazole + 2 H+ + phosphate in the cytoplasm. phosphoribosylaminoimidazole synthase (EC 6.3.3.1), encoded by BN3283_RS09440.
- 5-amino-1-(5-phospho-D-ribosyl)imidazole-4-carboxylate + L-aspartate + ATP => (S)-2-[5-Amino-1-(5-phospho-D-ribosyl)imidazole-4-carboxamido]succinate + ADP + H+ + phosphate in the cytoplasm. phosphoribosylaminoimidazolesuccinocarboxamide synthase (EC 6.3.2.6), encoded by BN3283_RS04325.

Genes: BN3283_RS05725, BN3283_RS06785, BN3283_RS01340, BN3283_RS12220, BN3283_RS10745, BN3283_RS04625, BN3283_RS10345, BN3283_RS09440, BN3283_RS04325, BN3283_RS07010